# Actr2
Organism: Rattus norvegicus (translated from human by orthology)
Identifier: Q5M7U6
Protein name: Actin-related protein 2

Regulation collected from pathway and interaction resources:
- Was activates Actr2 [ACSN, Cui2007, HINT, InnateDB, NetPath, SPIKE, Wang; PMID 10467124, 10511705, 12054568, 14749719, 16293614, 16702231, 8625410, 9843499, 12769847, 35768435, 24872192, 19643989, 17145710]
- A0A8I5Y5E8 acts on Actr2 [HINT, HPRD, REACH, Wang; PMID 11721045, 11741539, 26496610, 32548263, 32661131, 33961781, 35271311, 38267598, 22125478]
- A6IE88 activates Actr2 [ACSN, SPIKE, Wang; PMID 10467124, 10511705, 12054568, 14749719, 16293614, 16702231, 8625410, 9843499, 15834156]
- Wasf1 (Actin-binding protein WASF1) activates Actr2 [ACSN, HPRD, Wang; PMID 10467124, 10511705, 12054568, 14749719, 16293614, 16702231, 8625410, 9843499, 15834156]
- Wasf2 activates Actr2 [ACSN, HPRD, Wang; PMID 10467124, 10511705, 12054568, 14749719, 16293614, 16702231, 8625410, 9843499, 9889097]
- A0A8I6A2T9 activates Actr2 [ACSN, Cui2007, Wang; PMID 10467124, 10511705, 12054568, 14749719, 16293614, 16702231, 8625410, 9843499]
- A6HJQ8 acts on Actr2 [PhosphoSite, REACH, RLIMS-P, iPTMnet; PMID 21097841, 25601402, 27872092, 33755220, 30456391]
- A0A0G2K514 activates Actr2 [HINT, Wang; PMID 12732638, 26496610, 35271311]
- A0A0U1RS23 activates Actr2 [SignaLink3; PMID 16446785, 23331499]
- A6HQI1 activates Actr2 [SignaLink3; PMID 16446785, 23331499]
- A6KKY0 activates Actr2 [SIGNOR, SignaLink3; PMID 16446785, 23331499]
- Bmp15 activates Actr2 [SignaLink3; PMID 16446785, 23331499]
- Gdf11 (Growth/differentiation factor 11) activates Actr2 [SIGNOR, SignaLink3; PMID 16446785, 23331499]
- Inhba (Inhibin beta A chain) activates Actr2 [SignaLink3; PMID 16446785, 23331499]
- Grb2 (Growth factor receptor-bound protein 2) activates Actr2 [SPIKE, Wang; PMID 17145710]
- Wipf1 activates Actr2 [NetPath, Wang; PMID 19643989]
- Signalling regulators without a cited paper, each activates Actr2: A0A0G2K2H2 [Cui2007, Wang]; A6IBT1, Abi1, Cyfip2, Nckap1, Rps4x [Wang]
- Signalling regulators without a cited paper, each acts on Actr2: Plk4 [PhosphoSite]
- A0A0G2JSI8 regulates transcription of Actr2 [HTRIdb; PMID 20610535]
- Phosphorylation at Tyr202 by A6HJQ8 [PhosphoSite]
- Phosphorylation at Thr237 by A6HJQ8 [PhosphoSite, REACH, RLIMS-P; PMID 25601402, 30456391]; Plk4 [PhosphoSite]
- Phosphorylation at Thr238 by A6HJQ8 [PhosphoSite, REACH; PMID 30456391]; Plk4 [PhosphoSite]
- Binding partners, no direction known: A0A8I6AP81 [HINT, HPRD, Wang; PMID 11721045, 11741539, 26496610, 26655834, 32548263, 32661131, 35271311]; A6KAN0 [Cui2007, Wang]; Actc1 [HPRD, SPIKE; PMID 12019562, 16189514]; Actr3 [Cui2007, HINT, HPRD, Wang; PMID 11721045, 11741539, 26496610, 32548263, 32661131, 33961781, 35271311, 38267598]; Actr3b [HINT, IntAct, SPIKE; PMID 17353931, 33961781, 35271311, 17145710]; Arpc1a [HINT, Wang; PMID 26496610, 26655834, 33961781, 35271311]; Arpc1b [HINT, HPRD, SPIKE, Wang; PMID 11721045, 11741539, 20404198, 26496610, 26655834, 32548263, 32661131, 33961781, 35271311, 38267598, 16189514]; Arpc2 [HINT, Wang; PMID 26496610, 35271311, 38267598]; Arpc3 [HINT, Wang; PMID 26496610, 33961781, 35271311, 38267598]; Hcls1 [HPRD, SPIKE; PMID 12534372, 16713569]